Cell cycle organisation > mitosis and meiosis > chromatin condensation > condensin I/II complex > component CAP-E2/SMC2
Punica granatum, MapMan bin assignment (PLAZA 5.0)

Identifier: 13.3.1.1.2
Parent bin: Cell cycle organisation > mitosis and meiosis > chromatin condensation > condensin I/II complex

Genes assigned to this bin (1):
- PGR042G0896
